RNA biosynthesis > transcriptional regulation (part 1 of 2)
Asparagus officinalis, MapMan bin assignment (PLAZA 5.0)

Identifier: 15.5
Parent bin: RNA biosynthesis
Child terms with annotated genes: RNA biosynthesis > transcriptional regulation > C2C2 transcription factor superfamily (38); RNA biosynthesis > transcriptional regulation > transcription factor (E2F) (7); RNA biosynthesis > transcriptional regulation > transcription factor (EIL) (5); RNA biosynthesis > transcriptional regulation > transcription factor (GRAS) (29); RNA biosynthesis > transcriptional regulation > transcription factor (HSF) (19); RNA biosynthesis > transcriptional regulation > transcription factor (MADS/AGL) (27); RNA biosynthesis > transcriptional regulation > transcription factor (C2H2-ZF) (54); RNA biosynthesis > transcriptional regulation > transcription factor (C3H-ZF) (35); RNA biosynthesis > transcriptional regulation > transcription factor (NAC) (98); RNA biosynthesis > transcriptional regulation > transcription factor (SBP) (16); RNA biosynthesis > transcriptional regulation > transcription factor (TCP) (8); RNA biosynthesis > transcriptional regulation > MYB  transcription factor superfamily (160); RNA biosynthesis > transcriptional regulation > transcription factor (Trihelix) (12); RNA biosynthesis > transcriptional regulation > transcription factor (TUB) (12); RNA biosynthesis > transcriptional regulation > WRKY transcription factor activity (61); RNA biosynthesis > transcriptional regulation > transcription factor (ARR-B) (11); RNA biosynthesis > transcriptional regulation > transcription factor (AS2/LOB) (20); RNA biosynthesis > transcriptional regulation > transcription factor (ARID) (5); RNA biosynthesis > transcriptional regulation > transcription factor (CAMTA) (4); RNA biosynthesis > transcriptional regulation > transcription factor (ELF3) (3); RNA biosynthesis > transcriptional regulation > transcription factor (GeBP) (4); RNA biosynthesis > transcriptional regulation > transcription factor (PHD) (3); RNA biosynthesis > transcriptional regulation > Homeobox  transcription factor superfamily (75); RNA biosynthesis > transcriptional regulation > transcription factor (bHLH) (127); RNA biosynthesis > transcriptional regulation > transcription factor (S1Fa) (3); RNA biosynthesis > transcriptional regulation > transcription factor (BBR/BPC) (5); RNA biosynthesis > transcriptional regulation > transcription factor (BSD) (10); RNA biosynthesis > transcriptional regulation > transcription factor (VOZ) (2); RNA biosynthesis > transcriptional regulation > transcription factor (OFP) (11); RNA biosynthesis > transcriptional regulation > phosphatase-type transcription factor (DBP) (5); RNA biosynthesis > transcriptional regulation > transcription factor (BZR) (7); RNA biosynthesis > transcriptional regulation > transcription factor (LIM) (6); RNA biosynthesis > transcriptional regulation > bZIP  transcription factor superfamily (54); RNA biosynthesis > transcriptional regulation > transcription factor (HRT) (1); RNA biosynthesis > transcriptional regulation > transcription factor (PLATZ) (11); RNA biosynthesis > transcriptional regulation > transcription factor (ULT) (2); RNA biosynthesis > transcriptional regulation > transcription factor (TIFY) (6); RNA biosynthesis > transcriptional regulation > transcription factor (FRS/FRF) (24); RNA biosynthesis > transcriptional regulation > transcription factor (SRS) (2); RNA biosynthesis > transcriptional regulation > transcription factor (HUA2) (3); RNA biosynthesis > transcriptional regulation > transcription factor (DPB3) (2); RNA biosynthesis > transcriptional regulation > NF-Y transcription factor complex (21); RNA biosynthesis > transcriptional regulation > B3  transcription factor superfamily (47); RNA biosynthesis > transcriptional regulation > GRF-GIF transcription factor complex (15); RNA biosynthesis > transcriptional regulation > transcriptional repression (29); RNA biosynthesis > transcriptional regulation > transcriptional co-activator (BET/GTE) (9); RNA biosynthesis > transcriptional regulation > transcriptional co-activator (P15) (3); RNA biosynthesis > transcriptional regulation > transcriptional co-regulator (Pirin) (3); RNA biosynthesis > transcriptional regulation > NIN-like  transcription factor superfamily (10); RNA biosynthesis > transcriptional regulation > AP2/ERF  transcription factor superfamily (45); RNA biosynthesis > transcriptional regulation > AHL transcription factor superfamily (6); RNA biosynthesis > transcriptional regulation > transcription factor (TCX/CPP) (8)

RNA biosynthesis > transcriptional regulation > C2C2 transcription factor superfamily (38):
evm.TU.AsparagusV1_02.1322.V1.1 evm.TU.AsparagusV1_05.989.V1.1 evm.TU.AsparagusV1_01.2377.V1.1 evm.TU.AsparagusV1_03.2560.V1.1 evm.TU.AsparagusV1_01.1155.V1.1 evm.TU.AsparagusV1_10.637.V1.1 evm.TU.AsparagusV1_08.3510.V1.1 evm.TU.AsparagusV1_08.504.V1.1 evm.TU.AsparagusV1_05.2387.V1.1 evm.TU.AsparagusV1_08.3278.V1.1 evm.TU.AsparagusV1_06.495.V1.1 evm.TU.AsparagusV1_03.1641.V1.1 evm.TU.AsparagusV1_01.529.V1.1 evm.TU.AsparagusV1_01.639.V1.1 evm.TU.AsparagusV1_07.2039.V1.1 evm.TU.AsparagusV1_04.1728.V1.1 evm.TU.AsparagusV1_04.1729.V1.1 evm.TU.AsparagusV1_08.412.V1.1 evm.TU.AsparagusV1_09.456.V1.1 evm.TU.AsparagusV1_04.3554.V1.1 evm.TU.AsparagusV1_07.1501.V1.1 evm.TU.AsparagusV1_07.2519.V1.1 evm.TU.AsparagusV1_07.3363.V1.1 evm.TU.AsparagusV1_08.8.V1.1 evm.TU.AsparagusV1_07.2518.V1.1
evm.TU.AsparagusV1_03.1160.V1.1 evm.TU.AsparagusV1_01.828.V1.1 evm.TU.AsparagusV1_03.1549.V1.1 evm.TU.AsparagusV1_05.2184.V1.1 evm.TU.AsparagusV1_03.418.V1.1 evm.TU.AsparagusV1_01.631.V1.1 evm.TU.AsparagusV1_04.594.V1.1 evm.TU.AsparagusV1_05.2213.V1.1 evm.TU.AsparagusV1_05.2853.V1.1 evm.TU.AsparagusV1_05.3527.V1.1 evm.TU.AsparagusV1_01.628.V1.1 evm.TU.AsparagusV1_Unassigned.106.V1.1 evm.TU.AsparagusV1_09.641.V1.1

RNA biosynthesis > transcriptional regulation > transcription factor (E2F) (7):
- evm.TU.AsparagusV1_01.1454.V1.1
- evm.TU.AsparagusV1_03.3069.V1.1
- evm.TU.AsparagusV1_04.1238.V1.1
- evm.TU.AsparagusV1_04.724.V1.1
- evm.TU.AsparagusV1_08.757.V1.1
- evm.TU.AsparagusV1_10.1688.V1.1
- evm.TU.AsparagusV1_10.304.V1.1

RNA biosynthesis > transcriptional regulation > transcription factor (EIL) (5):
evm.TU.AsparagusV1_02.1250.V1.1, evm.TU.AsparagusV1_03.178.V1.1, evm.TU.AsparagusV1_03.180.V1.1, evm.TU.AsparagusV1_01.3339.V1.1, evm.TU.AsparagusV1_07.238.V1.1

RNA biosynthesis > transcriptional regulation > transcription factor (GRAS) (29):
- evm.TU.AsparagusV1_08.388.V1.1
- evm.TU.AsparagusV1_08.212.V1.1
- evm.TU.AsparagusV1_03.2437.V1.1
- evm.TU.AsparagusV1_02.1537.V1.1
- evm.TU.AsparagusV1_03.2992.V1.1
- evm.TU.AsparagusV1_03.996.V1.1
- evm.TU.AsparagusV1_02.122.V1.1
- evm.TU.AsparagusV1_04.2414.V1.1
- evm.TU.AsparagusV1_07.1084.V1.1
- evm.TU.AsparagusV1_07.578.V1.1
- evm.TU.AsparagusV1_08.1077.V1.1
- evm.TU.AsparagusV1_02.129.V1.1
- evm.TU.AsparagusV1_09.1443.V1.1
- evm.TU.AsparagusV1_04.2918.V1.1
- evm.TU.AsparagusV1_05.330.V1.1
- evm.TU.AsparagusV1_07.1613.V1.1
- evm.TU.AsparagusV1_05.1556.V1.1
- evm.TU.AsparagusV1_01.1739.V1.1
- evm.TU.AsparagusV1_09.147.V1.1
- evm.TU.AsparagusV1_10.21.V1.1
- evm.TU.AsparagusV1_07.1252.V1.1
- evm.TU.AsparagusV1_05.1026.V1.1
- evm.TU.AsparagusV1_08.3586.V1.1
- evm.TU.AsparagusV1_03.1057.V1.1
- evm.TU.AsparagusV1_03.925.V1.1
- evm.TU.AsparagusV1_04.3526.V1.1
- evm.TU.AsparagusV1_03.359.V1.1
- evm.TU.AsparagusV1_08.1256.V1.1
- evm.TU.AsparagusV1_09.775.V1.1

RNA biosynthesis > transcriptional regulation > transcription factor (HSF) (19):
evm.TU.AsparagusV1_10.1646.V1.1, evm.TU.AsparagusV1_08.142.V1.1, evm.TU.AsparagusV1_01.3476.V1.1, evm.TU.AsparagusV1_01.1391.V1.1, evm.TU.AsparagusV1_Unassigned.433.V1.1, evm.TU.AsparagusV1_02.1676.V1.1, evm.TU.AsparagusV1_08.2372.V1.1, evm.TU.AsparagusV1_07.1741.V1.1, evm.TU.AsparagusV1_05.742.V1.1, evm.TU.AsparagusV1_01.2373.V1.1, evm.TU.AsparagusV1_06.1294.V1.1, evm.TU.AsparagusV1_08.2343.V1.1, evm.TU.AsparagusV1_08.1925.V1.1, evm.TU.AsparagusV1_08.404.V1.1, evm.TU.AsparagusV1_02.1970.V1.1, evm.TU.AsparagusV1_03.1628.V1.1, evm.TU.AsparagusV1_07.3262.V1.1, evm.TU.AsparagusV1_10.1455.V1.1, evm.TU.AsparagusV1_03.3209.V1.1

RNA biosynthesis > transcriptional regulation > transcription factor (MADS/AGL) (27):
evm.TU.AsparagusV1_01.1392.V1.1, evm.TU.AsparagusV1_01.3544.V1.1, evm.TU.AsparagusV1_02.557.V1.1, evm.TU.AsparagusV1_03.1178.V1.1, evm.TU.AsparagusV1_03.1584.V1.1, evm.TU.AsparagusV1_03.1585.V1.1, evm.TU.AsparagusV1_03.1839.V1.1, evm.TU.AsparagusV1_03.770.V1.1, evm.TU.AsparagusV1_03.772.V1.1, evm.TU.AsparagusV1_03.773.V1.1, evm.TU.AsparagusV1_04.1016.V1.1, evm.TU.AsparagusV1_04.1218.V1.1, evm.TU.AsparagusV1_04.1219.V1.1, evm.TU.AsparagusV1_04.2614.V1.1, evm.TU.AsparagusV1_04.2615.V1.1, evm.TU.AsparagusV1_04.2756.V1.1, evm.TU.AsparagusV1_04.2757.V1.1, evm.TU.AsparagusV1_05.1061.V1.1, evm.TU.AsparagusV1_05.3569.V1.1, evm.TU.AsparagusV1_06.1674.V1.1, evm.TU.AsparagusV1_06.1989.V1.1, evm.TU.AsparagusV1_07.3130.V1.1, evm.TU.AsparagusV1_07.3133.V1.1, evm.TU.AsparagusV1_07.3400.V1.1, evm.TU.AsparagusV1_07.3850.V1.1,
evm.TU.AsparagusV1_09.76.V1.1, evm.TU.AsparagusV1_Unassigned.997.V1.1

RNA biosynthesis > transcriptional regulation > transcription factor (C2H2-ZF) (54):
evm.TU.AsparagusV1_02.2106.V1.1, evm.TU.AsparagusV1_05.369.V1.1, evm.TU.AsparagusV1_06.1875.V1.1, evm.TU.AsparagusV1_03.1600.V1.1, evm.TU.AsparagusV1_04.651.V1.1, evm.TU.AsparagusV1_07.1107.V1.1, evm.TU.AsparagusV1_08.1647.V1.1, evm.TU.AsparagusV1_10.1852.V1.1, evm.TU.AsparagusV1_04.209.V1.1, evm.TU.AsparagusV1_08.1340.V1.1, evm.TU.AsparagusV1_08.1302.V1.1, evm.TU.AsparagusV1_01.2344.V1.1, evm.TU.AsparagusV1_05.1009.V1.1, evm.TU.AsparagusV1_08.472.V1.1, evm.TU.AsparagusV1_07.1859.V1.1, evm.TU.AsparagusV1_09.1527.V1.1, evm.TU.AsparagusV1_04.370.V1.1, evm.TU.AsparagusV1_04.1684.V1.1, evm.TU.AsparagusV1_10.199.V1.1, evm.TU.AsparagusV1_10.198.V1.1, evm.TU.AsparagusV1_03.3177.V1.1, evm.TU.AsparagusV1_07.276.V1.1, evm.TU.AsparagusV1_03.1074.V1.1, evm.TU.AsparagusV1_07.275.V1.1, evm.TU.AsparagusV1_08.1158.V1.1,
evm.TU.AsparagusV1_02.176.V1.1, evm.TU.AsparagusV1_09.934.V1.1, evm.TU.AsparagusV1_02.737.V1.1, evm.TU.AsparagusV1_04.2732.V1.1, evm.TU.AsparagusV1_08.1258.V1.1, evm.TU.AsparagusV1_07.2103.V1.1, evm.TU.AsparagusV1_03.956.V1.1, evm.TU.AsparagusV1_09.777.V1.1, evm.TU.AsparagusV1_03.2631.V1.1, evm.TU.AsparagusV1_07.448.V1.1, evm.TU.AsparagusV1_09.205.V1.1, evm.TU.AsparagusV1_03.2915.V1.1, evm.TU.AsparagusV1_10.1786.V1.1, evm.TU.AsparagusV1_05.2129.V1.1, evm.TU.AsparagusV1_05.2866.V1.1, evm.TU.AsparagusV1_Unassigned.1036.V1.1, evm.TU.AsparagusV1_03.1253.V1.1, evm.TU.AsparagusV1_07.3424.V1.1, evm.TU.AsparagusV1_05.3078.V1.1, evm.TU.AsparagusV1_04.531.V1.1, evm.TU.AsparagusV1_01.3276.V1.1, evm.TU.AsparagusV1_03.2049.V1.1, evm.TU.AsparagusV1_01.505.V1.1, evm.TU.AsparagusV1_03.2048.V1.1, evm.TU.AsparagusV1_05.1284.V1.1,
evm.TU.AsparagusV1_07.2957.V1.1, evm.TU.AsparagusV1_01.3309.V1.1, evm.TU.AsparagusV1_07.3487.V1.1, evm.TU.AsparagusV1_03.1814.V1.1

RNA biosynthesis > transcriptional regulation > transcription factor (C3H-ZF) (35):
evm.TU.AsparagusV1_07.809.V1.1, evm.TU.AsparagusV1_04.2990.V1.1, evm.TU.AsparagusV1_04.591.V1.1, evm.TU.AsparagusV1_02.2105.V1.1, evm.TU.AsparagusV1_02.392.V1.1, evm.TU.AsparagusV1_04.2986.V1.1, evm.TU.AsparagusV1_05.3196.V1.1, evm.TU.AsparagusV1_07.1345.V1.1, evm.TU.AsparagusV1_04.21.V1.1, evm.TU.AsparagusV1_05.442.V1.1, evm.TU.AsparagusV1_02.1240.V1.1, evm.TU.AsparagusV1_06.899.V1.1, evm.TU.AsparagusV1_04.181.V1.1, evm.TU.AsparagusV1_08.3286.V1.1, evm.TU.AsparagusV1_07.808.V1.1, evm.TU.AsparagusV1_05.634.V1.1, evm.TU.AsparagusV1_03.1212.V1.1, evm.TU.AsparagusV1_07.352.V1.1, evm.TU.AsparagusV1_04.2566.V1.1, evm.TU.AsparagusV1_03.1933.V1.1, evm.TU.AsparagusV1_06.235.V1.1, evm.TU.AsparagusV1_08.1082.V1.1, evm.TU.AsparagusV1_05.2823.V1.1, evm.TU.AsparagusV1_01.162.V1.1, evm.TU.AsparagusV1_07.1014.V1.1,
evm.TU.AsparagusV1_10.528.V1.1, evm.TU.AsparagusV1_06.198.V1.1, evm.TU.AsparagusV1_02.950.V1.1, evm.TU.AsparagusV1_01.1829.V1.1, evm.TU.AsparagusV1_01.3344.V1.1, evm.TU.AsparagusV1_02.1139.V1.1, evm.TU.AsparagusV1_05.2569.V1.1, evm.TU.AsparagusV1_08.3133.V1.1, evm.TU.AsparagusV1_05.1485.V1.1, evm.TU.AsparagusV1_08.477.V1.1

RNA biosynthesis > transcriptional regulation > transcription factor (NAC) (98):
evm.TU.AsparagusV1_08.1174.V1.1, evm.TU.AsparagusV1_01.1410.V1.1, evm.TU.AsparagusV1_02.1730.V1.1, evm.TU.AsparagusV1_04.1704.V1.1, evm.TU.AsparagusV1_03.668.V1.1, evm.TU.AsparagusV1_01.809.V1.1, evm.TU.AsparagusV1_02.2209.V1.1, evm.TU.AsparagusV1_05.610.V1.1, evm.TU.AsparagusV1_08.835.V1.1, evm.TU.AsparagusV1_02.1290.V1.1, evm.TU.AsparagusV1_04.3551.V1.1, evm.TU.AsparagusV1_Unassigned.486.V1.1, evm.TU.AsparagusV1_06.639.V1.1, evm.TU.AsparagusV1_01.2131.V1.1, evm.TU.AsparagusV1_03.68.V1.1, evm.TU.AsparagusV1_08.116.V1.1, evm.TU.AsparagusV1_05.2380.V1.1, evm.TU.AsparagusV1_06.34.V1.1, evm.TU.AsparagusV1_06.1997.V1.1, evm.TU.AsparagusV1_03.735.V1.1, evm.TU.AsparagusV1_10.863.V1.1, evm.TU.AsparagusV1_08.823.V1.1, evm.TU.AsparagusV1_Unassigned.30.V1.1, evm.TU.AsparagusV1_07.2253.V1.1, evm.TU.AsparagusV1_03.592.V1.1,
evm.TU.AsparagusV1_04.100.V1.1, evm.TU.AsparagusV1_09.257.V1.1, evm.TU.AsparagusV1_08.995.V1.1, evm.TU.AsparagusV1_07.3489.V1.1, evm.TU.AsparagusV1_03.36.V1.1, evm.TU.AsparagusV1_08.1783.V1.1, evm.TU.AsparagusV1_09.559.V1.1, evm.TU.AsparagusV1_02.546.V1.1, evm.TU.AsparagusV1_01.2513.V1.1, evm.TU.AsparagusV1_07.786.V1.1, evm.TU.AsparagusV1_02.583.V1.1, evm.TU.AsparagusV1_02.1528.V1.1, evm.TU.AsparagusV1_01.205.V1.1, evm.TU.AsparagusV1_09.85.V1.1, evm.TU.AsparagusV1_04.354.V1.1, evm.TU.AsparagusV1_04.148.V1.1, evm.TU.AsparagusV1_06.694.V1.1, evm.TU.AsparagusV1_Unassigned.732.V1.1, evm.TU.AsparagusV1_08.729.V1.1, evm.TU.AsparagusV1_04.2406.V1.1, evm.TU.AsparagusV1_07.2594.V1.1, evm.TU.AsparagusV1_08.2954.V1.1, evm.TU.AsparagusV1_03.1552.V1.1, evm.TU.AsparagusV1_01.1267.V1.1, evm.TU.AsparagusV1_10.611.V1.1,
evm.TU.AsparagusV1_01.3136.V1.1, evm.TU.AsparagusV1_03.1769.V1.1, evm.TU.AsparagusV1_04.147.V1.1, evm.TU.AsparagusV1_02.1331.V1.1, evm.TU.AsparagusV1_06.885.V1.1, evm.TU.AsparagusV1_09.392.V1.1, evm.TU.AsparagusV1_05.2774.V1.1, evm.TU.AsparagusV1_08.250.V1.1, evm.TU.AsparagusV1_07.3529.V1.1, evm.TU.AsparagusV1_09.783.V1.1, evm.TU.AsparagusV1_08.2418.V1.1, evm.TU.AsparagusV1_08.2436.V1.1, evm.TU.AsparagusV1_10.1203.V1.1, evm.TU.AsparagusV1_02.1141.V1.1, evm.TU.AsparagusV1_03.2245.V1.1, evm.TU.AsparagusV1_05.1628.V1.1, evm.TU.AsparagusV1_07.2700.V1.1, evm.TU.AsparagusV1_02.1766.V1.1, evm.TU.AsparagusV1_04.1255.V1.1, evm.TU.AsparagusV1_02.1850.V1.1, evm.TU.AsparagusV1_06.1939.V1.1, evm.TU.AsparagusV1_05.1857.V1.1, evm.TU.AsparagusV1_04.2928.V1.1, evm.TU.AsparagusV1_01.3362.V1.1, evm.TU.AsparagusV1_10.298.V1.1,
evm.TU.AsparagusV1_04.2652.V1.1, evm.TU.AsparagusV1_04.1519.V1.1, evm.TU.AsparagusV1_09.1627.V1.1, evm.TU.AsparagusV1_10.299.V1.1, evm.TU.AsparagusV1_04.1251.V1.1, evm.TU.AsparagusV1_10.449.V1.1, evm.TU.AsparagusV1_09.665.V1.1, evm.TU.AsparagusV1_09.1435.V1.1, evm.TU.AsparagusV1_08.3285.V1.1, evm.TU.AsparagusV1_02.1894.V1.1, evm.TU.AsparagusV1_08.2428.V1.1, evm.TU.AsparagusV1_08.2419.V1.1, evm.TU.AsparagusV1_06.1996.V1.1, evm.TU.AsparagusV1_08.185.V1.1, evm.TU.AsparagusV1_06.833.V1.1, evm.TU.AsparagusV1_02.664.V1.1, evm.TU.AsparagusV1_05.1502.V1.1, evm.TU.AsparagusV1_01.3001.V1.1, evm.TU.AsparagusV1_01.1424.V1.1, evm.TU.AsparagusV1_Unassigned.613.V1.1, evm.TU.AsparagusV1_02.1865.V1.1, evm.TU.AsparagusV1_10.228.V1.1, evm.TU.AsparagusV1_02.1896.V1.1

RNA biosynthesis > transcriptional regulation > transcription factor (SBP) (16):
evm.TU.AsparagusV1_01.3559.V1.1, evm.TU.AsparagusV1_05.3497.V1.1, evm.TU.AsparagusV1_04.1468.V1.1, evm.TU.AsparagusV1_Unassigned.1052.V1.1, evm.TU.AsparagusV1_05.1067.V1.1, evm.TU.AsparagusV1_05.679.V1.1, evm.TU.AsparagusV1_03.1140.V1.1, evm.TU.AsparagusV1_05.3124.V1.1, evm.TU.AsparagusV1_02.2217.V1.1, evm.TU.AsparagusV1_07.940.V1.1, evm.TU.AsparagusV1_07.1112.V1.1, evm.TU.AsparagusV1_03.916.V1.1, evm.TU.AsparagusV1_09.1375.V1.1, evm.TU.AsparagusV1_01.54.V1.1, evm.TU.AsparagusV1_01.3372.V1.1, evm.TU.AsparagusV1_05.1068.V1.1

RNA biosynthesis > transcriptional regulation > transcription factor (TCP) (8):
- evm.TU.AsparagusV1_01.427.V1.1
- evm.TU.AsparagusV1_03.1425.V1.1
- evm.TU.AsparagusV1_03.2014.V1.1
- evm.TU.AsparagusV1_05.1800.V1.1
- evm.TU.AsparagusV1_06.1604.V1.1
- evm.TU.AsparagusV1_07.3040.V1.1
- evm.TU.AsparagusV1_07.3433.V1.1
- evm.TU.AsparagusV1_07.3695.V1.1

RNA biosynthesis > transcriptional regulation > MYB  transcription factor superfamily (160):
evm.TU.AsparagusV1_01.1238.V1.1 evm.TU.AsparagusV1_01.1278.V1.1 evm.TU.AsparagusV1_01.1427.V1.1 evm.TU.AsparagusV1_01.1429.V1.1 evm.TU.AsparagusV1_01.1540.V1.1 evm.TU.AsparagusV1_01.1700.V1.1 evm.TU.AsparagusV1_01.1853.V1.1 evm.TU.AsparagusV1_01.2034.V1.1 evm.TU.AsparagusV1_01.2036.V1.1 evm.TU.AsparagusV1_01.2080.V1.1 evm.TU.AsparagusV1_01.240.V1.1 evm.TU.AsparagusV1_01.2686.V1.1 evm.TU.AsparagusV1_01.2739.V1.1 evm.TU.AsparagusV1_01.2740.V1.1 evm.TU.AsparagusV1_01.3080.V1.1 evm.TU.AsparagusV1_01.3458.V1.1 evm.TU.AsparagusV1_01.3515.V1.1 evm.TU.AsparagusV1_01.3516.V1.1 evm.TU.AsparagusV1_01.3572.V1.1 evm.TU.AsparagusV1_01.3638.V1.1 evm.TU.AsparagusV1_01.600.V1.1 evm.TU.AsparagusV1_01.763.V1.1 evm.TU.AsparagusV1_01.963.V1.1 evm.TU.AsparagusV1_01.968.V1.1 evm.TU.AsparagusV1_02.124.V1.1
evm.TU.AsparagusV1_02.1241.V1.1 evm.TU.AsparagusV1_02.1315.V1.1 evm.TU.AsparagusV1_02.1364.V1.1 evm.TU.AsparagusV1_02.1982.V1.1 evm.TU.AsparagusV1_02.21.V1.1 evm.TU.AsparagusV1_02.2174.V1.1 evm.TU.AsparagusV1_02.2272.V1.1 evm.TU.AsparagusV1_02.272.V1.1 evm.TU.AsparagusV1_02.281.V1.1 evm.TU.AsparagusV1_02.636.V1.1 evm.TU.AsparagusV1_02.672.V1.1 evm.TU.AsparagusV1_02.959.V1.1 evm.TU.AsparagusV1_03.1090.V1.1 evm.TU.AsparagusV1_03.1265.V1.1 evm.TU.AsparagusV1_03.1623.V1.1 evm.TU.AsparagusV1_03.1693.V1.1 evm.TU.AsparagusV1_03.1713.V1.1 evm.TU.AsparagusV1_03.20.V1.1 evm.TU.AsparagusV1_03.237.V1.1 evm.TU.AsparagusV1_03.3232.V1.1 evm.TU.AsparagusV1_03.631.V1.1 evm.TU.AsparagusV1_03.642.V1.1 evm.TU.AsparagusV1_03.7.V1.1 evm.TU.AsparagusV1_03.758.V1.1 evm.TU.AsparagusV1_03.81.V1.1
evm.TU.AsparagusV1_03.863.V1.1 evm.TU.AsparagusV1_03.935.V1.1 evm.TU.AsparagusV1_04.1182.V1.1 evm.TU.AsparagusV1_04.1195.V1.1 evm.TU.AsparagusV1_04.1300.V1.1 evm.TU.AsparagusV1_04.1442.V1.1 evm.TU.AsparagusV1_04.1746.V1.1 evm.TU.AsparagusV1_04.2096.V1.1 evm.TU.AsparagusV1_04.2318.V1.1 evm.TU.AsparagusV1_04.239.V1.1 evm.TU.AsparagusV1_04.3217.V1.1 evm.TU.AsparagusV1_04.3272.V1.1 evm.TU.AsparagusV1_04.3297.V1.1 evm.TU.AsparagusV1_04.3421.V1.1 evm.TU.AsparagusV1_04.357.V1.1 evm.TU.AsparagusV1_04.403.V1.1 evm.TU.AsparagusV1_04.405.V1.1 evm.TU.AsparagusV1_04.713.V1.1 evm.TU.AsparagusV1_04.714.V1.1 evm.TU.AsparagusV1_04.758.V1.1 evm.TU.AsparagusV1_04.76.V1.1 evm.TU.AsparagusV1_04.855.V1.1 evm.TU.AsparagusV1_04.888.V1.1 evm.TU.AsparagusV1_04.938.V1.1 evm.TU.AsparagusV1_05.1230.V1.1
evm.TU.AsparagusV1_05.1347.V1.1 evm.TU.AsparagusV1_05.1823.V1.1 evm.TU.AsparagusV1_05.183.V1.1 evm.TU.AsparagusV1_05.1852.V1.1 evm.TU.AsparagusV1_05.2141.V1.1 evm.TU.AsparagusV1_05.2142.V1.1 evm.TU.AsparagusV1_05.218.V1.1 evm.TU.AsparagusV1_05.2588.V1.1 evm.TU.AsparagusV1_05.2671.V1.1 evm.TU.AsparagusV1_05.2755.V1.1 evm.TU.AsparagusV1_05.2784.V1.1 evm.TU.AsparagusV1_05.2926.V1.1 evm.TU.AsparagusV1_05.345.V1.1 evm.TU.AsparagusV1_05.877.V1.1 evm.TU.AsparagusV1_06.1057.V1.1 evm.TU.AsparagusV1_06.1240.V1.1 evm.TU.AsparagusV1_06.1536.V1.1 evm.TU.AsparagusV1_06.154.V1.1 evm.TU.AsparagusV1_06.164.V1.1 evm.TU.AsparagusV1_06.165.V1.1 evm.TU.AsparagusV1_06.309.V1.1 evm.TU.AsparagusV1_06.520.V1.1 evm.TU.AsparagusV1_06.551.V1.1 evm.TU.AsparagusV1_06.635.V1.1 evm.TU.AsparagusV1_06.791.V1.1
evm.TU.AsparagusV1_07.1058.V1.1 evm.TU.AsparagusV1_07.1061.V1.1 evm.TU.AsparagusV1_07.1096.V1.1 evm.TU.AsparagusV1_07.1206.V1.1 evm.TU.AsparagusV1_07.13.V1.1 evm.TU.AsparagusV1_07.1329.V1.1 evm.TU.AsparagusV1_07.1420.V1.1 evm.TU.AsparagusV1_07.1838.V1.1 evm.TU.AsparagusV1_07.2197.V1.1 evm.TU.AsparagusV1_07.2313.V1.1 evm.TU.AsparagusV1_07.2339.V1.1 evm.TU.AsparagusV1_07.2348.V1.1 evm.TU.AsparagusV1_07.2765.V1.1 evm.TU.AsparagusV1_07.307.V1.1 evm.TU.AsparagusV1_07.3081.V1.1 evm.TU.AsparagusV1_07.3511.V1.1 evm.TU.AsparagusV1_07.3527.V1.1 evm.TU.AsparagusV1_07.375.V1.1 evm.TU.AsparagusV1_07.3783.V1.1 evm.TU.AsparagusV1_07.3931.V1.1 evm.TU.AsparagusV1_07.806.V1.1 evm.TU.AsparagusV1_07.816.V1.1 evm.TU.AsparagusV1_07.828.V1.1 evm.TU.AsparagusV1_07.855.V1.1 evm.TU.AsparagusV1_07.93.V1.1
evm.TU.AsparagusV1_08.101.V1.1 evm.TU.AsparagusV1_08.1010.V1.1 evm.TU.AsparagusV1_08.138.V1.1 evm.TU.AsparagusV1_08.145.V1.1 evm.TU.AsparagusV1_08.2393.V1.1 evm.TU.AsparagusV1_08.2427.V1.1 evm.TU.AsparagusV1_08.2481.V1.1 evm.TU.AsparagusV1_08.2515.V1.1 evm.TU.AsparagusV1_08.2758.V1.1 evm.TU.AsparagusV1_08.278.V1.1 evm.TU.AsparagusV1_08.2840.V1.1 evm.TU.AsparagusV1_08.3237.V1.1 evm.TU.AsparagusV1_08.3277.V1.1 evm.TU.AsparagusV1_08.3278.V1.1 evm.TU.AsparagusV1_08.334.V1.1 evm.TU.AsparagusV1_08.3570.V1.1 evm.TU.AsparagusV1_08.3592.V1.1 evm.TU.AsparagusV1_09.1003.V1.1 evm.TU.AsparagusV1_09.1226.V1.1 evm.TU.AsparagusV1_09.700.V1.1 evm.TU.AsparagusV1_10.100.V1.1 evm.TU.AsparagusV1_10.111.V1.1 evm.TU.AsparagusV1_10.1562.V1.1 evm.TU.AsparagusV1_10.1633.V1.1 evm.TU.AsparagusV1_10.1876.V1.1
evm.TU.AsparagusV1_10.1900.V1.1 evm.TU.AsparagusV1_10.1945.V1.1 evm.TU.AsparagusV1_10.248.V1.1 evm.TU.AsparagusV1_10.273.V1.1 evm.TU.AsparagusV1_10.37.V1.1 evm.TU.AsparagusV1_10.376.V1.1 evm.TU.AsparagusV1_10.69.V1.1 evm.TU.AsparagusV1_10.761.V1.1 evm.TU.AsparagusV1_10.762.V1.1 evm.TU.AsparagusV1_Unassigned.559.V1.1

RNA biosynthesis > transcriptional regulation > transcription factor (Trihelix) (12):
evm.TU.AsparagusV1_01.1387.V1.1 evm.TU.AsparagusV1_03.2984.V1.1 evm.TU.AsparagusV1_04.1061.V1.1 evm.TU.AsparagusV1_04.510.V1.1 evm.TU.AsparagusV1_04.674.V1.1 evm.TU.AsparagusV1_05.2908.V1.1 evm.TU.AsparagusV1_07.1234.V1.1 evm.TU.AsparagusV1_07.1659.V1.1 evm.TU.AsparagusV1_08.300.V1.1 evm.TU.AsparagusV1_08.363.V1.1 evm.TU.AsparagusV1_08.613.V1.1 evm.TU.AsparagusV1_08.79.V1.1

RNA biosynthesis > transcriptional regulation > transcription factor (TUB) (12):
- evm.TU.AsparagusV1_01.1575.V1.1
- evm.TU.AsparagusV1_01.2703.V1.1
- evm.TU.AsparagusV1_04.389.V1.1
- evm.TU.AsparagusV1_05.1083.V1.1
- evm.TU.AsparagusV1_05.110.V1.1
- evm.TU.AsparagusV1_05.1861.V1.1
- evm.TU.AsparagusV1_05.3431.V1.1
- evm.TU.AsparagusV1_07.1498.V1.1
- evm.TU.AsparagusV1_07.2458.V1.1
- evm.TU.AsparagusV1_08.704.V1.1
- evm.TU.AsparagusV1_09.161.V1.1
- evm.TU.AsparagusV1_Unassigned.474.V1.1

RNA biosynthesis > transcriptional regulation > WRKY transcription factor activity (61):
evm.TU.AsparagusV1_09.867.V1.1, evm.TU.AsparagusV1_01.665.V1.1, evm.TU.AsparagusV1_05.3514.V1.1, evm.TU.AsparagusV1_10.648.V1.1, evm.TU.AsparagusV1_08.552.V1.1, evm.TU.AsparagusV1_04.3173.V1.1, evm.TU.AsparagusV1_07.1277.V1.1, evm.TU.AsparagusV1_03.586.V1.1, evm.TU.AsparagusV1_07.671.V1.1, evm.TU.AsparagusV1_02.422.V1.1, evm.TU.AsparagusV1_01.2285.V1.1, evm.TU.AsparagusV1_05.2117.V1.1, evm.TU.AsparagusV1_08.1388.V1.1, evm.TU.AsparagusV1_02.220.V1.1, evm.TU.AsparagusV1_01.3503.V1.1, evm.TU.AsparagusV1_07.3183.V1.1, evm.TU.AsparagusV1_01.2261.V1.1, evm.TU.AsparagusV1_07.686.V1.1, evm.TU.AsparagusV1_07.718.V1.1, evm.TU.AsparagusV1_01.646.V1.1, evm.TU.AsparagusV1_06.1170.V1.1, evm.TU.AsparagusV1_08.3541.V1.1, evm.TU.AsparagusV1_07.564.V1.1, evm.TU.AsparagusV1_01.79.V1.1, evm.TU.AsparagusV1_08.541.V1.1,
evm.TU.AsparagusV1_01.2223.V1.1, evm.TU.AsparagusV1_07.3002.V1.1, evm.TU.AsparagusV1_Unassigned.832.V1.1, evm.TU.AsparagusV1_02.1641.V1.1, evm.TU.AsparagusV1_01.2272.V1.1, evm.TU.AsparagusV1_02.380.V1.1, evm.TU.AsparagusV1_05.3371.V1.1, evm.TU.AsparagusV1_07.1165.V1.1, evm.TU.AsparagusV1_04.1653.V1.1, evm.TU.AsparagusV1_02.1088.V1.1, evm.TU.AsparagusV1_04.1146.V1.1, evm.TU.AsparagusV1_08.3342.V1.1, evm.TU.AsparagusV1_06.1425.V1.1, evm.TU.AsparagusV1_01.1957.V1.1, evm.TU.AsparagusV1_01.3169.V1.1, evm.TU.AsparagusV1_05.1318.V1.1, evm.TU.AsparagusV1_08.1076.V1.1, evm.TU.AsparagusV1_01.3437.V1.1, evm.TU.AsparagusV1_01.1610.V1.1, evm.TU.AsparagusV1_07.1299.V1.1, evm.TU.AsparagusV1_05.3383.V1.1, evm.TU.AsparagusV1_05.324.V1.1, evm.TU.AsparagusV1_01.12.V1.1, evm.TU.AsparagusV1_01.687.V1.1, evm.TU.AsparagusV1_01.3601.V1.1,
evm.TU.AsparagusV1_08.3344.V1.1, evm.TU.AsparagusV1_08.3343.V1.1, evm.TU.AsparagusV1_01.3443.V1.1, evm.TU.AsparagusV1_01.243.V1.1, evm.TU.AsparagusV1_07.3037.V1.1, evm.TU.AsparagusV1_03.2023.V1.1, evm.TU.AsparagusV1_07.563.V1.1, evm.TU.AsparagusV1_07.165.V1.1, evm.TU.AsparagusV1_04.907.V1.1, evm.TU.AsparagusV1_09.806.V1.1, evm.TU.AsparagusV1_07.3295.V1.1

RNA biosynthesis > transcriptional regulation > transcription factor (ARR-B) (11):
evm.TU.AsparagusV1_05.2516.V1.1, evm.TU.AsparagusV1_08.2870.V1.1, evm.TU.AsparagusV1_03.2587.V1.1, evm.TU.AsparagusV1_06.425.V1.1, evm.TU.AsparagusV1_05.141.V1.1, evm.TU.AsparagusV1_04.581.V1.1, evm.TU.AsparagusV1_10.1755.V1.1, evm.TU.AsparagusV1_08.770.V1.1, evm.TU.AsparagusV1_05.3360.V1.1, evm.TU.AsparagusV1_06.1590.V1.1, evm.TU.AsparagusV1_07.1360.V1.1

RNA biosynthesis > transcriptional regulation > transcription factor (AS2/LOB) (20):
evm.TU.AsparagusV1_01.645.V1.1, evm.TU.AsparagusV1_06.1073.V1.1, evm.TU.AsparagusV1_10.1487.V1.1, evm.TU.AsparagusV1_08.3395.V1.1, evm.TU.AsparagusV1_04.1813.V1.1, evm.TU.AsparagusV1_07.596.V1.1, evm.TU.AsparagusV1_03.658.V1.1, evm.TU.AsparagusV1_05.197.V1.1, evm.TU.AsparagusV1_07.380.V1.1, evm.TU.AsparagusV1_05.311.V1.1, evm.TU.AsparagusV1_07.2971.V1.1, evm.TU.AsparagusV1_05.418.V1.1, evm.TU.AsparagusV1_06.704.V1.1, evm.TU.AsparagusV1_01.2949.V1.1, evm.TU.AsparagusV1_05.2619.V1.1, evm.TU.AsparagusV1_07.421.V1.1, evm.TU.AsparagusV1_04.2874.V1.1, evm.TU.AsparagusV1_01.2676.V1.1, evm.TU.AsparagusV1_07.1864.V1.1, evm.TU.AsparagusV1_04.1815.V1.1

RNA biosynthesis > transcriptional regulation > transcription factor (ARID) (5):
evm.TU.AsparagusV1_10.1411.V1.1, evm.TU.AsparagusV1_04.1869.V1.1, evm.TU.AsparagusV1_08.3574.V1.1, evm.TU.AsparagusV1_05.3109.V1.1, evm.TU.AsparagusV1_01.196.V1.1

RNA biosynthesis > transcriptional regulation > transcription factor (CAMTA) (4):
- evm.TU.AsparagusV1_09.1386.V1.1
